Organism: Friedmanniomyces simplex. Proteins placed by automatic annotation (unreviewed entries).

Sub-pathway: AMP from adenine
Step 1 of 1: adenine phosphoribosyltransferase (EC 2.4.2.7). Genes: B0A55_05599 (A0A4U0XHT8)
  AMP + diphosphate = 5-phospho-alpha-D-ribose 1-diphosphate + adenine [RHEA:16609]

Sub-pathway: AMP from adenosine
Step 1 of 1: adenosine kinase (EC 2.7.1.20). Genes: B0A55_12858 (A0A4V5NBG0)
  adenosine + ATP = AMP + ADP + H(+) [RHEA:20824]

Not placed at a step:
Other members. Genes: B0A55_12421 (A0A4U0WAF3)

Pathway: AMP biosynthesis via salvage pathway (purine metabolism) in Friedmanniomyces simplex.
